DNA replication in Trichoplusia ni

Class: Genetic information processing. Proteins placed by automatic annotation (unreviewed entries).

Member: ribonucleoside-diphosphate reductase (EC 1.17.4.1). Genes: LOC113497121 (A0A7E5VVK6)
  a 2'-deoxyribonucleoside 5'-diphosphate + [thioredoxin]-disulfide + H2O = a ribonucleoside 5'-diphosphate + [thioredoxin]-dithiol [RHEA:23252]
